Organism: Stakelama sediminis. Proteins placed by automatic annotation (unreviewed entries).

Sub-pathway: protein N(6)-(lipoyl)lysine from octanoyl-[acyl-carrier-protein]
Step 1 of 2: lipoyl(octanoyl) transferase (EC 2.3.1.181). Genes: lipB (FHR23_003021, A0A840Z1Q0)
  octanoyl-[ACP] + L-lysyl-[protein] = N(6)-octanoyl-L-lysyl-[protein] + holo-[ACP] + H(+) [RHEA:17665]
Step 2 of 2: lipoyl synthase (EC 2.8.1.8). Genes: lipA (FHR23_001721, A0A840YYP0)
  [[Fe-S] cluster scaffold protein carrying a second [4Fe-4S](2+) cluster] + N(6)-octanoyl-L-lysyl-[protein] + 2 oxidized [2Fe-2S]-[ferredoxin] + 2 S-adenosyl-L-methionine + 4 H(+) = [[Fe-S] cluster scaffold protein] + N(6)-[(R)-dihydrolipoyl]-L-lysyl-[protein] + 4 Fe(3+) + 2 hydrogen sulfide + 2 5'-deoxyadenosine + 2 L-methionine + 2 reduced [2Fe-2S]-[ferredoxin] [RHEA:16585]

Pathway: protein lipoylation via endogenous pathway (protein modification) in Stakelama sediminis.
